Organism: Mus musculus (translated from human by orthology)

Regulation collected from pathway and interaction resources:
Phosphorylation at Ser367 by Cdk2 [HPRD, PhosphoSite, Sparser, phosphoELM]; Mapk1 [PhosphoSite]

Target: Terf2
Identifier: O35144
Protein name: Telomeric repeat-binding factor 2